Organism: Martelella lutilitoris. Proteins placed by automatic annotation (unreviewed entries).

Sub-pathway: L-leucine from 3-methyl-2-oxobutanoate
Step 1 of 4: 2-isopropylmalate synthase (EC 2.3.3.13). Genes: leuA (FF124_04800, A0A5C4JV40)
  3-methyl-2-oxobutanoate + acetyl-CoA + H2O = (2S)-2-isopropylmalate + CoA + H(+) [RHEA:21524]
Step 2 of 4: 3-isopropylmalate dehydratase (EC 4.2.1.33). Genes: leuD (FF124_04630, A0A5C4JV87), leuC (FF124_00690, A0A5C4JWI8)
  (2R,3S)-3-isopropylmalate = (2S)-2-isopropylmalate [RHEA:32287]
Step 3 of 4: 3-isopropylmalate dehydrogenase (EC 1.1.1.85). Genes: leuB (FF124_04655, A0A5C4JVM5)
  (2R,3S)-3-isopropylmalate + NAD(+) = 4-methyl-2-oxopentanoate + CO2 + NADH [RHEA:32271]

Pathway: L-leucine biosynthesis (amino-acid biosynthesis) in Martelella lutilitoris.
